Organism: Mycobacterium engbaekii. Proteins placed by automatic annotation (unreviewed entries).

Member: 5-amino-6-(D-ribitylamino)uracil--L-tyrosine 4-hydroxyphenyl transferase (EC 2.5.1.147); 7,8-didemethyl-8-hydroxy-5-deazariboflavin synthase (EC 4.3.1.32). Genes: fbiC (AWC02_09125, A0A1X1TS27)
  5-amino-6-(D-ribitylamino)uracil + L-tyrosine + S-adenosyl-L-methionine = 5-amino-5-(4-hydroxybenzyl)-6-(D-ribitylimino)-5,6-dihydrouracil + 2-iminoacetate + 5'-deoxyadenosine + L-methionine + H(+) [RHEA:55200]
  5-amino-5-(4-hydroxybenzyl)-6-(D-ribitylimino)-5,6-dihydrouracil + S-adenosyl-L-methionine = 7,8-didemethyl-8-hydroxy-5-deazariboflavin + 5'-deoxyadenosine + L-methionine + NH4(+) + H(+) [RHEA:55204]

Pathway: coenzyme F0 biosynthesis (cofactor biosynthesis) in Mycobacterium engbaekii.
